# RNA processing > organelle machinery > post-transcriptional gene expression regulation > plastidial mRNA processing factor (DG1)

Organism: Spirodela polyrhiza
Source: MapMan bin assignment (PLAZA 5.0)

Genes assigned to this bin (1):
- Spipo2G0099400

Identifier: 16.11.5.11
Parent bin: RNA processing > organelle machinery > post-transcriptional gene expression regulation
